Nitrogen metabolism in Methanococcus voltae A3
Subsystem of KBase model GCF_000006175.1, a genome-scale metabolic model of Methanococcus voltae A3. It holds 4 reactions and 1 gene.
The model file names no subsystems; reactions are grouped by the subsystem or pathway that their identifiers have in BiGG, VMH, KEGG or MetaCyc, so a group may be only a fragment of its pathway.

1. carbonate hydro-lyase (carbon-dioxide-forming), EC 4.2.1.1
   H+ + H2CO3 <-> H2O + CO2  (cytosol)
   Genes: MVOL_RS04075

2. reduced ferredoxin:dinitrogen oxidoreductase (ATP-hydrolysing), EC 1.18.6.1
   16 ADP + 16 Phosphate + 2 NH3 + 6 H+ + 8 Oxidizedferredoxin + H2 -> 16 H2O + 16 ATP + N2 + 8 Reducedferredoxin  (cytosol)

3. ammonia:ferricytochrome-c oxidoreductase, EC 1.7.2.2
   2 H2O + NH3 + 6 Cytochrome c3+ -> 8 H+ + Nitrite + 6 Cytochrome c2+  (cytosol)

4. Nitrite reductase (NAD(P)H), EC 1.7.1.4
   3 NADPH + 5 H+ + Nitrite -> 2 H2O + 3 NADP + NH3  (cytosol)